Heme O biosynthesis in Cellulomonas triticagri

Class: Porphyrin-containing compound metabolism. Proteins placed by automatic annotation (unreviewed entries).

Sub-pathway: heme O from protoheme
Step 1 of 1: heme o synthase (EC 2.5.1.141). Genes: ctaB (EBM89_18135, A0A3M2J206)
  heme b + (2E,6E)-farnesyl diphosphate + H2O = Fe(II)-heme o + diphosphate [RHEA:28070]
